Acyl chain remodeling of DAG and TAG

Organism: Plasmodium falciparum
Source: Reactome R-PFA-1482883; GO: acylglycerol acyl-chain remodeling (GO:0036155)

Inferred computationally, by protein orthology, from the curated human pathway; names of forms and residue numbers follow that pathway's proteins.

Parent pathway: Glycerophospholipid biosynthesis

PMID: 15364929

Steps in order, forming a cycle whose starting point here is arbitrary:

Reaction 1: TAG is hydrolyzed to DAG by PNPLA2/3
Inputs: TAG [endoplasmic reticulum membrane] + H2O [cytosol]
Outputs: DAG [endoplasmic reticulum membrane] + LCFA(-) [endoplasmic reticulum membrane]
Enzyme or catalyst: PNPLA2/3 [endoplasmic reticulum membrane], triacylglycerol lipase activity (EC 3.1.1.3)
Where:
  TAG = triglyceride
  DAG = 1,2-diacyl-sn-glycerol
  LCFA(-) = long-chain fatty acid anion
  PNPLA2/3 = any of PNPLA2 (PF3D7_0218600), PNPLA3 (PF3D7_0218600)
PMID: 15364929, 20034933, 21068004
Next: step 4, step 5, step 2
Leads on, in another pathway, to: CDP-Cho and DAG are converted to PC by CEPT1 at the ER membrane (in Synthesis of PC); CDP-ETA and DAG are converted to PE by CEPT1/EPT1 (in Synthesis of PE)

Reaction 2: DAG is hydrolyzed to 2-MAG by PNPLA2/3
Inputs: DAG [endoplasmic reticulum membrane] + H2O [cytosol]
Outputs: 2-MAG [endoplasmic reticulum membrane] + LCFA(-) [endoplasmic reticulum membrane]
Enzyme or catalyst: PNPLA2/3 [endoplasmic reticulum membrane], lipoprotein lipase activity (EC 3.1.1.34)
Where:
  2-MAG = 2-monoglyceride
PMID: 15364929, 20034933, 21068004
Next: step 3, step 5

Reaction 3: 2-MAG is transacylated to DAG by PNPLA2/3
Inputs: 2 2-MAG [endoplasmic reticulum membrane]
Outputs: Glycerol [cytosol] + DAG [endoplasmic reticulum membrane]
Enzyme or catalyst: PNPLA2/3 [endoplasmic reticulum membrane], acylglycerol O-acyltransferase activity (EC 2.3.1)
PMID: 15364929
Next: step 4, step 5, step 2
Leads on, in another pathway, to: CDP-Cho and DAG are converted to PC by CEPT1 at the ER membrane (in Synthesis of PC); CDP-ETA and DAG are converted to PE by CEPT1/EPT1 (in Synthesis of PE)

Reaction 4: DAG is acylated to TAG by DGAT1/2
Inputs: DAG [endoplasmic reticulum membrane] + acyl-CoA [cytosol]
Outputs: TAG [endoplasmic reticulum membrane] + CoA-SH [cytosol]
Enzyme or catalyst: DGAT1 tetramer [endoplasmic reticulum membrane], diacylglycerol O-acyltransferase activity (EC 2.3.1.20)
Where:
  CoA-SH = coenzyme A(4-)
  DGAT1 tetramer = complex of 4 DGAT1 (PF3D7_0322300)
PMID: 11481335, 14521909, 9756920
Next: step 1

Reaction 5: 2-MAG and DAG are transacylated to TAG by PNPLA2/3
Inputs: DAG [endoplasmic reticulum membrane] + 2-MAG [endoplasmic reticulum membrane]
Outputs: Glycerol [cytosol] + TAG [endoplasmic reticulum membrane]
Enzyme or catalyst: PNPLA2/3 [endoplasmic reticulum membrane], acylglycerol O-acyltransferase activity (EC 2.3.1)
PMID: 15364929
Next: step 1

Members (2): PF3D7_0218600, PF3D7_0322300